Protoporphyrin-IX biosynthesis in Reichenbachiella agariperforans

Class: Porphyrin-containing compound metabolism. Proteins placed by automatic annotation (unreviewed entries).

Sub-pathway: 5-aminolevulinate from L-glutamyl-tRNA(Glu)
Step 1 of 2: glutamyl-tRNA reductase (EC 1.2.1.70). Genes: hemA (SAMN04488028_106152, A0A1M6TRE9)
  (S)-4-amino-5-oxopentanoate + tRNA(Glu) + NADP(+) = L-glutamyl-tRNA(Glu) + NADPH + H(+) [RHEA:12344]
Step 2 of 2: glutamate-1-semialdehyde 2,1-aminomutase (EC 5.4.3.8). Genes: hemL (SAMN04488028_101787, A0A1M6L1Q5)
  (S)-4-amino-5-oxopentanoate = 5-aminolevulinate [RHEA:14265]

Sub-pathway: coproporphyrinogen-III from 5-aminolevulinate
Step 1 of 4: porphobilinogen synthase (EC 4.2.1.24). Genes: SAMN04488028_102376 (A0A1M6NRT1)
  2 5-aminolevulinate = porphobilinogen + 2 H2O + H(+) [RHEA:24064]
Step 4 of 4: uroporphyrinogen decarboxylase (EC 4.1.1.37). Genes: hemE (SAMN04488028_101943, A0A1M6LFL7)
  uroporphyrinogen III + 4 H(+) = coproporphyrinogen III + 4 CO2 [RHEA:19865]

Sub-pathway: protoporphyrinogen-IX from coproporphyrinogen-III (AdoMet route)
Step 1 of 1: coproporphyrinogen dehydrogenase (EC 1.3.98.3). Genes: SAMN04488028_101108 (A0A1M6JAA5)
  coproporphyrinogen III + 2 S-adenosyl-L-methionine = protoporphyrinogen IX + 2 5'-deoxyadenosine + 2 L-methionine + 2 CO2 [RHEA:15425]

Sub-pathway: protoporphyrin-IX from protoporphyrinogen-IX
Step 1 of 1. Genes: SAMN04488028_101887 (A0A1M6LAH9)
  protoporphyrinogen IX + 3 A = protoporphyrin IX + 3 AH2 [RHEA:62000]
